EMBL GEMs Listeria fleischmannii subsp coloradonensis TTU M1 001: Murein Biosynthesis
Organism: Listeria fleischmannii subsp coloradonensis TTU M1 001
3 reactions and 3 genes.
The model file names no subsystems; reactions are grouped by the subsystem or pathway that their identifiers have in BiGG, VMH, KEGG or MetaCyc, so a group may be only a fragment of its pathway.

1. Murein polymerizing transglycosylase
   2 Undecaprenyl-diphospho-N-acetylmuramoyl-(N-acetylglucosamine)-L-ala-D-glu-meso-2,6-diaminopimeloyl-D-ala-D-ala [cytosol] -> 2 H+ [cytosol] + 2 Undecaprenyl diphosphate [cytosol] + Two linked disacharide pentapeptide murein units (uncrosslinked, middle of chain) [periplasm]
   Genes: WP_007545766.1 or WP_007546702.1

2. Murein D,D-carboxypeptidase (murein5p5p) (periplasm), EC 3.4.16.4
   H2O + Two linked disacharide pentapeptide murein units (uncrosslinked, middle of chain) -> D-Alanine + Two linked disacharide pentapeptide and tetrapeptide murein units (uncrosslinked, middle of chain)  (periplasm)
   Genes: WP_007545229.1

3. Murein D,D-carboxypeptidase (murein5p4p) (periplasm), EC 3.4.16.4
   H2O + Two linked disacharide pentapeptide and tetrapeptide murein units (uncrosslinked, middle of chain) -> D-Alanine + Two linked disacharide tetrapeptide murein units (uncrosslinked, middle of chain)  (periplasm)
   Genes: WP_007545229.1